Glycolysis in Arthrobacter glacialis

Class: Carbohydrate degradation. Proteins placed by automatic annotation (unreviewed entries).

Sub-pathway: D-glyceraldehyde 3-phosphate and glycerone phosphate from D-glucose
Step 3 of 4: 6-phosphofructokinase (EC 2.7.1.11). Genes: pfkA (CVS27_06310, A0A2S3ZY96)
  beta-D-fructose 6-phosphate + ATP = beta-D-fructose 1,6-bisphosphate + ADP + H(+) [RHEA:16109]
Step 4 of 4: fructose-bisphosphate aldolase (EC 4.1.2.13). Genes: CVS27_08795 (A0A2S3ZYK9)
  beta-D-fructose 1,6-bisphosphate = D-glyceraldehyde 3-phosphate + dihydroxyacetone phosphate [RHEA:14729]

Sub-pathway: D-glyceraldehyde 3-phosphate from glycerone phosphate
Step 1 of 1: triose-phosphate isomerase (EC 5.3.1.1). Genes: tpiA (CVS27_15965, A0A2S3ZTG9), CVS27_12940 (A0A2S3ZV29)
  D-glyceraldehyde 3-phosphate = dihydroxyacetone phosphate [RHEA:18585]

Sub-pathway: pyruvate from D-glyceraldehyde 3-phosphate
Step 2 of 5: phosphoglycerate kinase (EC 2.7.2.3). Genes: pgk (CVS27_15960, A0A2S3ZT83)
  (2R)-3-phosphoglycerate + ATP = (2R)-3-phospho-glyceroyl phosphate + ADP [RHEA:14801]
Step 3 of 5: phosphoglycerate mutase (2,3-diphosphoglycerate-dependent) (EC 5.4.2.11); phosphoglycerate mutase (2,3-diphosphoglycerate-independent) (EC 5.4.2.12). Genes: gpmA (CVS27_02275, A0A2S4A1Q7)
  (2R)-2-phosphoglycerate = (2R)-3-phosphoglycerate [RHEA:15901]
Step 4 of 5: phosphopyruvate hydratase (EC 4.2.1.11). Genes: eno (CVS27_02675, A0A2S4A0H5)
  (2R)-2-phosphoglycerate = phosphoenolpyruvate + H2O [RHEA:10164]
Step 5 of 5: pyruvate kinase (EC 2.7.1.40). Genes: pyk (CVS27_11795, A0A2S3ZVC2)
  pyruvate + ATP = phosphoenolpyruvate + ADP + H(+) [RHEA:18157]
